Lipopolysaccharide biosynthesis - Silvanigrella aquatica
KEGG pathway saqi00540
Organism: Silvanigrella aquatica (Prokaryotes > Bacteria > Bdellovibrionota > Silvanigrella)
Genes are placed on KEGG's reference pathway by orthology. The organism may not use every step.
Class: Metabolism > Glycan biosynthesis and metabolism

Lipopolysaccharide (LPS) is the major component of the outer membrane of Gram-negative bacteria consisting of three domains: a hydrophobic anchor called lipid A, a non-repeating core oligosaccharide (OS) and a repetitive glycan polymer called O-antigen or O-polysaccharide (O-PS). The enzymes for the biosynthesis of lipid A are well conserved among Gram-negative bacterial species. The core OS connecting lipid A with O-antigen is divided into inner and outer parts. Five core types, K-12 and R1-R4, are identified in Escherichia coli, with the common inner part composed of Kdo (ketodeoxyoctulosonic acid) and Hep (heptose) residues and the outer part made of various sugar residues. O-antigen is the most variable part used for serotyping of pathogenic Escherichia coli, where about 170 types are known. All three domains are involved in toxicity, pathogenicity, antimicrobial resistance and other activities.

KDO2-lipid A biosynthesis, Raetz pathway, LpxL-LpxM type (module M00060, partly present):
Step 1: UDP-N-acetyl-alpha-D-glucosamine => UDP-3-O-(3-hydroxytetradecanoyl)-N-acetylglucosamine. (3R)-3-Hydroxytetradecanoyl-[acyl-carrier protein] + UDP-N-acetyl-alpha-D-glucosamine <=> Acyl-carrier protein + UDP-3-O-(3-hydroxytetradecanoyl)-N-acetylglucosamine (R04567, EC 2.3.1.129). Catalysed by UDP-N-acetylglucosamine acyltransferase: AXG55_13360.
Step 2: UDP-3-O-(3-hydroxytetradecanoyl)-N-acetylglucosamine => UDP-3-O-(3-hydroxytetradecanoyl)-D-glucosamine. UDP-3-O-(3-hydroxytetradecanoyl)-N-acetylglucosamine + H2O <=> UDP-3-O-(3-hydroxytetradecanoyl)-D-glucosamine + Acetate (R04587, EC 3.5.1.108). Catalysed by UDP-3-O-[3-hydroxymyristoyl] N-acetylglucosamine deacetylase: AXG55_14180.
Step 3: UDP-3-O-(3-hydroxytetradecanoyl)-D-glucosamine => UDP-2,3-bis(3-hydroxytetradecanoyl)glucosamine. UDP-3-O-(3-hydroxytetradecanoyl)-D-glucosamine + (3R)-3-Hydroxytetradecanoyl-[acyl-carrier protein] <=> UDP-2,3-bis(3-hydroxytetradecanoyl)glucosamine + Acyl-carrier protein (R04550, EC 2.3.1.191). Catalysed by UDP-3-O-[3-hydroxymyristoyl] glucosamine N-acyltransferase: AXG55_13350.
Step 4: UDP-2,3-bis(3-hydroxytetradecanoyl)glucosamine => Lipid X. UDP-2,3-bis(3-hydroxytetradecanoyl)glucosamine + H2O <=> UMP + Lipid X (R04549, EC 3.6.1.54). Catalysed by UDP-2,3-diacylglucosamine hydrolase: AXG55_01590.
Step 5: UDP-2,3-bis(3-hydroxytetradecanoyl)glucosamine + Lipid X => Lipid A disaccharide. UDP-2,3-bis(3-hydroxytetradecanoyl)glucosamine + Lipid X <=> UDP + Lipid A disaccharide (R04606, EC 2.4.1.182). Catalysed by lipid-A-disaccharide synthase: AXG55_13365.
Step 6: Lipid A disaccharide => 2,3,2'3'-Tetrakis(3-hydroxytetradecanoyl)-D-glucosaminyl-1,6-beta-D-glucosamine 1,4'-bisphosphate. ATP + Lipid A disaccharide <=> ADP + 2,3,2'3'-Tetrakis(3-hydroxytetradecanoyl)-D-glucosaminyl-1,6-beta-D-glucosamine 1,4'-bisphosphate (R04657, EC 2.7.1.130). Catalysed by tetraacyldisaccharide 4'-kinase: AXG55_13375.
Step 7: 2,3,2'3'-Tetrakis(3-hydroxytetradecanoyl)-D-glucosaminyl-1,6-beta-D-glucosamine 1,4'-bisphosphate => 3-Deoxy-D-manno-octulosonyl-lipid IV(A). 2,3,2'3'-Tetrakis(3-hydroxytetradecanoyl)-D-glucosaminyl-1,6-beta-D-glucosamine 1,4'-bisphosphate + CMP-3-deoxy-D-manno-octulosonate <=> 3-Deoxy-D-manno-octulosonyl-lipid IV(A) + CMP (R04658, EC 2.4.99.12). Catalysed by 3-deoxy-D-manno-octulosonic-acid transferase: AXG55_00080.
Step 8: 3-Deoxy-D-manno-octulosonyl-lipid IV(A) => KDO2-lipid IVA. 3-Deoxy-D-manno-octulosonyl-lipid IV(A) + CMP-3-deoxy-D-manno-octulosonate <=> KDO2-lipid IVA + CMP (R05074, EC 2.4.99.13). Catalysed by 3-deoxy-D-manno-octulosonic-acid transferase: AXG55_00080.
Step 9: KDO2-lipid IVA => Lauroyl-KDO2-lipid IV(A). Dodecanoyl-[acyl-carrier protein] + KDO2-lipid IVA <=> Lauroyl-KDO2-lipid IV(A) + Acyl-carrier protein (R05146, EC 2.3.1.241). Catalysed by Kdo2-lipid IVA lauroyltransferase/acyltransferase: AXG55_08370.
Step 10: Lauroyl-KDO2-lipid IV(A) => KDO2-lipid A. Reaction R05075. No gene is listed for this step.

Further reactions:
- D-Arabinose 5-phosphate => 3-Deoxy-D-manno-octulosonate 8-phosphate. 3-Deoxy-D-manno-octulosonate 8-phosphate + Orthophosphate <=> Phosphoenolpyruvate + D-Arabinose 5-phosphate + H2O (R03254, EC 2.5.1.55). Catalysed by 2-dehydro-3-deoxyphosphooctonate aldolase (KDO 8-P synthase): AXG55_06410.
- 3-Deoxy-D-manno-octulosonate => CMP-3-deoxy-D-manno-octulosonate. CTP + 3-Deoxy-D-manno-octulosonate <=> Diphosphate + CMP-3-deoxy-D-manno-octulosonate (R03351, EC 2.7.7.38). Catalysed by 3-deoxy-manno-octulosonate cytidylyltransferase (CMP-KDO synthetase): AXG55_11360, AXG55_11930.
- D-glycero-beta-D-manno-Heptose 7-phosphate => D-glycero-beta-D-manno-Heptose 1,7-bisphosphate. ATP + D-glycero-beta-D-manno-Heptose 7-phosphate <=> ADP + D-glycero-beta-D-manno-Heptose 1,7-bisphosphate (R05646, EC 2.7.1.167). Catalysed by D-beta-D-heptose 7-phosphate kinase / D-beta-D-heptose 1-phosphate adenosyltransferase: AXG55_02960.
- D-glycero-beta-D-manno-Heptose 1-phosphate => ADP-D-glycero-beta-D-manno-heptose. ATP + D-glycero-beta-D-manno-Heptose 1-phosphate <=> Diphosphate + ADP-D-glycero-beta-D-manno-heptose (R05644, EC 2.7.7.70). Catalysed by D-beta-D-heptose 7-phosphate kinase / D-beta-D-heptose 1-phosphate adenosyltransferase: AXG55_02960.
- ADP-D-glycero-beta-D-manno-heptose <=> ADP-L-glycero-beta-D-manno-heptose (R05176, EC 5.1.3.20). Catalysed by ADP-L-glycero-D-manno-heptose 6-epimerase: AXG55_10250.
- Octadecanoyl-[acyl-carrier protein] + H. pylori KDO2-lipid IVA <=> Stearoyl-KDO2-lipid IVA + Acyl-carrier protein (R12193, EC 2.3.1.-). Catalysed by Kdo2-lipid IVA lauroyltransferase/acyltransferase: AXG55_08370.
- D-Arabinose 5-phosphate <=> D-Ribulose 5-phosphate (R01530, EC 5.3.1.13). Catalysed by arabinose-5-phosphate isomerase: AXG55_04570.
- 3-Deoxy-D-manno-octulosonyl-lipid IV(A) + CMP-3-deoxy-D-manno-octulosonate <=> Di[3-deoxy-D-manno-octulosonyl]-lipid IV(A) + CMP (R06285, EC 2.4.99.13). Catalysed by 3-deoxy-D-manno-octulosonic-acid transferase: AXG55_00080.

Other genes on the map:
- AXG55_00820: hypothetical protein [K02843; EC 2.4.99.24]
- AXG55_09160: hypothetical protein [K02843; EC 2.4.99.24]
